LPS lipid A biosynthesis in Flavobacterium franklandianum

Class: Bacterial outer membrane biogenesis. Proteins placed by automatic annotation (unreviewed entries).

Member: UDP-3-O-(3-hydroxymyristoyl)glucosamine N-acyltransferase (EC 2.3.1.191). Genes: lpxD (FNW17_13015, A0A553C7K0), lpxD (FNW17_05890, A0A553CNU3)
  a UDP-3-O-[(3R)-3-hydroxyacyl]-alpha-D-glucosamine + a (3R)-hydroxyacyl-[ACP] = a UDP-2-N,3-O-bis[(3R)-3-hydroxyacyl]-alpha-D-glucosamine + holo-[ACP] + H(+) [RHEA:53836]
